MapMan bin: Phytohormone action > auxin > transport
Species: Beta vulgaris subsp. vulgaris
Database: MapMan bin assignment (MapMan store resource 534)
Identifier: 11.2.4
Parent bin: Phytohormone action > auxin
Child terms with annotated genes: Phytohormone action > auxin > transport > polar auxin transport system (11); Phytohormone action > auxin > transport > auxin efflux transporter (PILS) (11); Phytohormone action > auxin > transport > auxin efflux transporter (ABCB19) (1)

Phytohormone action > auxin > transport > polar auxin transport system (11):
- bv2_028210_omzo
- bv3_063100_srwc
- bv5_111350_gqhy
- bv8_195020_qsiz
- bv8_187390_kazr
- bv3_061190_owyj
- bv4_075150_pnwi
- bv6_155380_roxe
- bv8_185310_ctst
- bv3_063090_cnrg
- bv8_185320_cdyx

Phytohormone action > auxin > transport > auxin efflux transporter (PILS) (11):
bv6_139620_ihgx bv4_078140_jkzt bv6_130120_uxpp bv2_027460_kaij bv6_142780_eqgx bv7_156570_pszn bv6_130130_csik bv6_139630_dixp bv6_134290_hykx bv2_040480_iizg bv6_135980_ejfm

Phytohormone action > auxin > transport > auxin efflux transporter (ABCB19) (1):
- bv2_046570_sjfj
